FAD biosynthesis in Achromobacter insuavis

Class: Cofactor biosynthesis. Proteins placed by automatic annotation (unreviewed entries).

Sub-pathway: FAD from FMN
Step 1 of 1: FAD synthase (EC 2.7.7.2); riboflavin kinase (EC 2.7.1.26). Genes: ribF (LMG26845_01228, A0A6J4ZKY5)
  FMN + ATP + H(+) = FAD + diphosphate [RHEA:17237]
  riboflavin + ATP = FMN + ADP + H(+) [RHEA:14357]
